Organism: Nostoc PCC 7120 FACHB-418, genome GCF_000009705.1 (Cyanobacteriota); 3 of 4 orthologous groups of one pathway present.

- ProB, Glutamate 5-kinase (COG0263; EC 2.7.2.11): PCC7120DELTA_RS17265 (WP_010997254.1, 369 aa)
  L-glutamate + ATP = L-glutamyl 5-phosphate + ADP
- ProA, Gamma-glutamyl phosphate reductase (COG0014; EC 1.2.1.41): PCC7120DELTA_RS12670 (WP_044522932.1, 434 aa), PCC7120DELTA_RS21690 (WP_010998135.1, 421 aa)
  L-glutamate 5-semialdehyde + phosphate + NADP(+) = L-glutamyl 5-phosphate + NADPH + H(+)
- ProC, Pyrroline-5-carboxylate reductase (COG0345; EC 1.5.1.2): PCC7120DELTA_RS04375 (WP_010994664.1, 270 aa)
  (1) L-proline + NAD(+) = (S)-1-pyrroline-5-carboxylate + NADH + 2 H(+). (2) L-proline + NADP(+) = (S)-1-pyrroline-5-carboxylate + NADPH + 2 H(+)
Not found in this genome: OCDMu (COG2423)

Pathway or system: Proline biosynthesis.
